Tetraselmis virus 1

Carbohydrate-active enzymes of this genome, by CAZy family (locus or protein name [GenBank protein]).
Taxonomy ID: 2060617
Lineage: Viruses; Varidnaviria; Bamfordvirae; Nucleocytoviricota; Megaviricetes; Imitervirales; Paramivirineae; Allomimiviridae; Oceanusvirus; Oceanusvirus kaneohense
Glycoside Hydrolases (GH) in 2 proteins; GlycosylTransferases (GT) in 3 proteins

GH27 (1): TetV_601 [AUF82683.1]
GHnc (1): TetV_615 [AUF82697.1]
GT4 (2): TetV_241 [AUF82333.1]; TetV_318 [AUF82410.1]
GT8 (1): TetV_644 [AUF82726.1]